# RNA processing > RNA modification > adenosine deamination > TAD2-TAD3 tRNA adenosine deaminase complex > component TAD3

Organism: Hordeum vulgare
Source: MapMan bin assignment (PLAZA 5.0)

Genes assigned to this bin (2):
- Horvu_MOREX_5H01G280200
- Horvu_MOREX_7H01G102500

Identifier: 16.5.1.2.2
Parent bin: RNA processing > RNA modification > adenosine deamination > TAD2-TAD3 tRNA adenosine deaminase complex
